Organism: Prunella himalayana. Proteins placed by automatic annotation (unreviewed entries).

Member: aminocarboxymuconate-semialdehyde decarboxylase (EC 4.1.1.45). Genes: Acmsd (PRUHIM_R01916, A0A7K5QD92)
  (2Z,4Z)-2-amino-3-carboxymuconate 6-semialdehyde + H(+) = 2-aminomuconate 6-semialdehyde + CO2 [RHEA:16557]

Pathway: quinolate metabolism (secondary metabolite metabolism) in Prunella himalayana.
